Organism: Streptomyces nitrosporeus. Proteins placed by automatic annotation (unreviewed entries).

Sub-pathway: menaquinol from 1,4-dihydroxy-2-naphthoate
Step 2 of 2: demethylmenaquinone methyltransferase (EC 2.1.1.163). Genes: menG (CP967_14035, A0A5J6FB46)
  a 2-demethylmenaquinol + S-adenosyl-L-methionine = a menaquinol + S-adenosyl-L-homocysteine + H(+) [RHEA:42640]

Not placed at a step:
Member: futalosine hydrolase (EC 3.2.2.26). Genes: mqnB (CP967_14690, A0A5J6FAK5)
  futalosine + H2O = dehypoxanthine futalosine + hypoxanthine [RHEA:25904]
Member: aminodeoxyfutalosine synthase (EC 2.5.1.120). Genes: mqnE (CP967_19810, A0A5J6FDQ4)
  3-[(1-carboxyvinyl)-oxy]benzoate + S-adenosyl-L-methionine + H2O = 6-amino-6-deoxyfutalosine + hydrogencarbonate + L-methionine + H(+) [RHEA:33075]
Member: cyclic dehypoxanthinyl futalosine synthase (EC 1.21.98.1). Genes: mqnC (CP967_14060, A0A5J6F9P2)
  dehypoxanthine futalosine + S-adenosyl-L-methionine = cyclic dehypoxanthinylfutalosinate + 5'-deoxyadenosine + L-methionine + H(+) [RHEA:33083]
Member: 5,8-dihydroxy-2-naphthoate synthase (EC 4.1.99.29). Genes: mqnD (CP967_14695, A0A5J6FBF2)
  cyclic dehypoxanthinylfutalosinate = 1,4-dihydroxy-6-naphthoate + dihydroxyacetone [RHEA:33087]
Member: chorismate dehydratase (EC 4.2.1.151). Genes: mqnA (CP967_14070, A0A5J6FBW4)
  chorismate = 3-[(1-carboxyvinyl)-oxy]benzoate + H2O [RHEA:40051]

Pathway: menaquinone biosynthesis (quinol/quinone metabolism) in Streptomyces nitrosporeus.
